UMP biosynthesis via salvage pathway in Pseudothermotoga thermarum DSM 5069

Class: Pyrimidine metabolism. Proteins placed by automatic annotation (unreviewed entries).

Sub-pathway: UMP from uracil
Step 1 of 1: uracil phosphoribosyltransferase (EC 2.4.2.9). Genes: upp (Theth_0783, F7YY53)
  UMP + diphosphate = 5-phospho-alpha-D-ribose 1-diphosphate + uracil [RHEA:13017]

Sub-pathway: UMP from uridine
Step 1 of 1: uridine/cytidine kinase (EC 2.7.1.48). Genes: Theth_1915 (F7YWH7)
  uridine + ATP = UMP + ADP + H(+) [RHEA:16825]
  cytidine + ATP = CMP + ADP + H(+) [RHEA:24674]
